Organism: Ziziphus jujuba
Source: PlantRegMap
Method: promoter scan with the factor's binding motif, no further support

Genes with the motif in their promoter (371):
LOC107403248 LOC107403572 LOC107403661 LOC107403736 LOC107403885 LOC107403971 LOC107404144 LOC107404169 LOC107404196 LOC107404321 LOC107404363 LOC107404386 LOC107404455 LOC107404617 LOC107404738 LOC107404775 LOC107404936 LOC107405052 LOC107405053 LOC107405114 LOC107405140 LOC107405145 LOC107405602 LOC107405819 LOC107405865
LOC107405941 LOC107405987 LOC107406006 LOC107406043 LOC107406096 LOC107406209 LOC107406258 LOC107406300 LOC107406310 LOC107406483 LOC107406911 LOC107406918 LOC107406947 LOC107406969 LOC107406974 LOC107407478 LOC107407484 LOC107407487 LOC107407601 LOC107407877 LOC107407922 LOC107407963 LOC107408006 LOC107408141 LOC107408188
LOC107408189 LOC107408237 LOC107408266 LOC107408272 LOC107408411 LOC107408590 LOC107408708 LOC107408892 LOC107409047 LOC107409213 LOC107409393 LOC107409581 LOC107409601 LOC107409646 LOC107409711 LOC107409737 LOC107409738 LOC107410258 LOC107410287 LOC107410396 LOC107410482 LOC107410611 LOC107410766 LOC107410874 LOC107410927
LOC107411140 LOC107411464 LOC107411551 LOC107411606 LOC107411735 LOC107411792 LOC107411914 LOC107412060 LOC107412122 LOC107412146 LOC107412177 LOC107412381 LOC107412816 LOC107412985 LOC107412991 LOC107413063 LOC107413074 LOC107413083 LOC107413148 LOC107413212 LOC107413379 LOC107413464 LOC107413479 LOC107413480 LOC107413749
LOC107413842 LOC107413932 LOC107413947 LOC107413969 LOC107414034 LOC107414084 LOC107414087 LOC107414112 LOC107414125 LOC107414128 LOC107414197 LOC107414327 LOC107414421 LOC107414466 LOC107414613 LOC107414628 LOC107414717 LOC107414907 LOC107415013 LOC107415030 LOC107415133 LOC107415178 LOC107415212 LOC107415219 LOC107415293
LOC107415301 LOC107415457 LOC107415557 LOC107415591 LOC107415592 LOC107415658 LOC107415774 LOC107415877 LOC107415878 LOC107416413 LOC107416463 LOC107416980 LOC107417475 LOC107417698 LOC107417863 LOC107418428 LOC107418442 LOC107418451 LOC107418522 LOC107418573 LOC107418612 LOC107418641 LOC107418989 LOC107419151 LOC107419371
LOC107419380 LOC107419561 LOC107419704 LOC107419835 LOC107419925 LOC107419977 LOC107420020 LOC107420078 LOC107420166 LOC107420188 LOC107420229 LOC107420254 LOC107420257 LOC107420296 LOC107420360 LOC107420396 LOC107420437 LOC107420532 LOC107420566 LOC107420569 LOC107420607 LOC107420698 LOC107420928 LOC107420941 LOC107421005
LOC107421170 LOC107421178 LOC107421191 LOC107421855 LOC107421900 LOC107421903 LOC107421937 LOC107421951 LOC107421997 LOC107422063 LOC107422253 LOC107422278 LOC107422328 LOC107422346 LOC107422627 LOC107422651 LOC107422685 LOC107422717 LOC107422737 LOC107422915 LOC107423033 LOC107423255 LOC107423280 LOC107423285 LOC107423408
LOC107423473 LOC107423626 LOC107423683 LOC107424166 LOC107424217 LOC107424407 LOC107424430 LOC107424435 LOC107424475 LOC107424552 LOC107424638 LOC107424642 LOC107424796 LOC107424884 LOC107424927 LOC107425026 LOC107425068 LOC107425101 LOC107425106 LOC107425165 LOC107425469 LOC107425486 LOC107425582 LOC107425590 LOC107425602
LOC107425619 LOC107425759 LOC107425819 LOC107426034 LOC107426102 LOC107426110 LOC107426363 LOC107426469 LOC107426706 LOC107426809 LOC107426900 LOC107427215 LOC107427282 LOC107427304 LOC107427321 LOC107427330 LOC107427557 LOC107427677 LOC107427895 LOC107428096 LOC107428104 LOC107428115 LOC107428137 LOC107428140 LOC107428179
LOC107428256 LOC107428278 LOC107428407 LOC107428459 LOC107428489 LOC107428607 LOC107428862 LOC107428981 LOC107429060 LOC107429110 LOC107429306 LOC107429344 LOC107429401 LOC107429447 LOC107429455 LOC107429519 LOC107429576 LOC107429609 LOC107429671 LOC107429698 LOC107429862 LOC107429870 LOC107429922 LOC107429985 LOC107430131
LOC107430173 LOC107430271 LOC107430400 LOC107430437 LOC107430510 LOC107430752 LOC107430847 LOC107430865 LOC107430875 LOC107430878 LOC107430901 LOC107430923 LOC107430983 LOC107431005 LOC107431028 LOC107431035 LOC107431037 LOC107431062 LOC107431115 LOC107431150 LOC107431171 LOC107431187 LOC107431232 LOC107431384 LOC107431422
LOC107431445 LOC107431525 LOC107431590 LOC107431651 LOC107431677 LOC107431745 LOC107431785 LOC107431844 LOC107431872 LOC107431913 LOC107431950 LOC107431971 LOC107432013 LOC107432101 LOC107432227 LOC107432358 LOC107432435 LOC107432468 LOC107432479 LOC107432575 LOC107432609 LOC107432612 LOC107432864 LOC107433011 LOC107433052
LOC107433058 LOC107433063 LOC107433074 LOC107433125 LOC107433184 LOC107433224 LOC107433232 LOC107433332 LOC107433598 LOC107433674 LOC107433695 LOC107433722 LOC107433751 LOC107433772 LOC107433795 LOC107433809 LOC107433810 LOC107433865 LOC107434018 LOC107434022 LOC107434024 LOC107434167 LOC107434315 LOC107434368 LOC107434377
LOC107434485 LOC107434491 LOC107434497 LOC107434504 LOC107434675 LOC107434778 LOC107434812 LOC107434832 LOC107434838 LOC107434967 LOC107434968 LOC107435029 LOC107435041 LOC107435153 LOC107435167 LOC107435183 LOC107435686 LOC107435735 LOC107435747 TRNAQ-CUG TRNAQ-UUG

Regulon: LOC107403423 targets
Product: transcription factor VIP1
